L-arginine biosynthesis in Streptomyces uncialis

Class: Amino-acid biosynthesis. Proteins placed by automatic annotation (unreviewed entries).

Sub-pathway: N(2)-acetyl-L-ornithine from L-glutamate
Step 1 of 4: amino-acid N-acetyltransferase (EC 2.3.1.1); glutamate N-acetyltransferase (EC 2.3.1.35). Genes: argJ (AB852_23235, A0A1Q4V3Z0)
  L-glutamate + acetyl-CoA = N-acetyl-L-glutamate + CoA + H(+) [RHEA:24292]
  N(2)-acetyl-L-ornithine + L-glutamate = N-acetyl-L-glutamate + L-ornithine [RHEA:15349]
Step 2 of 4: acetylglutamate kinase (EC 2.7.2.8). Genes: argB (AB852_23230, A0A1Q4V436)
  N-acetyl-L-glutamate + ATP = N-acetyl-L-glutamyl 5-phosphate + ADP [RHEA:14629]
Step 3 of 4: N-acetyl-gamma-glutamyl-phosphate reductase (EC 1.2.1.38). Genes: argC (AB852_23240, A0A1Q4V405), argC (AB852_11885, A0A1Q4VAW9)
  N-acetyl-L-glutamate 5-semialdehyde + phosphate + NADP(+) = N-acetyl-L-glutamyl 5-phosphate + NADPH + H(+) [RHEA:21588]
Step 4 of 4: acetylornithine transaminase (EC 2.6.1.11). Genes: argD (AB852_23225, A0A1Q4V4W6)
  N(2)-acetyl-L-ornithine + 2-oxoglutarate = N-acetyl-L-glutamate 5-semialdehyde + L-glutamate [RHEA:18049]

Sub-pathway: carbamoyl phosphate from bicarbonate
Step 1 of 1: carbamoyl-phosphate synthase (glutamine-hydrolyzing) (EC 6.3.5.5). Genes: carA (AB852_22730, A0A1Q4V416)
  hydrogencarbonate + L-glutamine + 2 ATP + H2O = carbamoyl phosphate + L-glutamate + 2 ADP + phosphate + 2 H(+) [RHEA:18633]
  L-glutamine + H2O = L-glutamate + NH4(+) [RHEA:15889]
Step 1 of 1: carbamoyl-phosphate synthase (glutamine-hydrolyzing) (EC 6.3.5.5); carbamoyl-phosphate synthase (ammonia) (EC 6.3.4.16). Genes: carB (AB852_22725, A0A1Q4V3R6)
  hydrogencarbonate + L-glutamine + 2 ATP + H2O = carbamoyl phosphate + L-glutamate + 2 ADP + phosphate + 2 H(+) [RHEA:18633]
  hydrogencarbonate + NH4(+) + 2 ATP = carbamoyl phosphate + 2 ADP + phosphate + 2 H(+) [RHEA:18029]

Sub-pathway: L-arginine from L-ornithine and carbamoyl phosphate
Step 2 of 3: argininosuccinate synthase (EC 6.3.4.5). Genes: argG (AB852_23210, A0A1Q4V494)
  L-citrulline + L-aspartate + ATP = 2-(N(omega)-L-arginino)succinate + AMP + diphosphate + H(+) [RHEA:10932]
Step 3 of 3: argininosuccinate lyase (EC 4.3.2.1). Genes: argH (AB852_23205, A0A1Q4V3Z9)
  2-(N(omega)-L-arginino)succinate = fumarate + L-arginine [RHEA:24020]

Not placed at a step:
Other members. Genes: argR (AB852_23220, A0A1Q4V4T5)
